Pentose and glucuronate interconversion in Paludisphaera borealis

Class: Carbohydrate metabolism. Proteins placed by automatic annotation (unreviewed entries).

Other members. Genes: uxaC (BSF38_05131, A0A1U7CXE7)
